Methylamine degradation in Streptomyces netropsis

Class: One-carbon metabolism. Proteins placed by automatic annotation (unreviewed entries).

Other members. Genes: FHS38_005308 (A0A7W7PHG6)
